Organism: Pyrolobus fumarii 1A, genome GCF_000223395.1 (Crenarchaeota); 5 of 5 orthologous groups of one pathway present.

- GcvP1, Glycine cleavage system protein P (pyridoxal-binding), N-terminal domain (COG0403; EC 1.4.4.2): PYRFU_RS04245 (WP_014026401.1, 467 aa)
- GcvP2, Glycine cleavage system protein P (pyridoxal-binding), C-terminal domain (COG1003; EC 1.4.4.2): PYRFU_RS04240 (WP_014026400.1, 513 aa)
- GcvT, Glycine cleavage system protein T (aminomethyltransferase) (COG0404; EC 2.1.2.10): PYRFU_RS04975 (WP_014026544.1, 372 aa)
- GcvH, Glycine cleavage system protein H (lipoate-binding) (COG0509): PYRFU_RS00715 (WP_014025684.1, 139 aa)
- Lpd, Dihydrolipoyl dehydrogenase (COG1249; EC 1.8.1.4): PYRFU_RS05690 (WP_244403910.1, 445 aa)

Pathway or system: Glycine cleavage.
